One subsystem of EMBL GEMs Thermodesulfatator indicus DSM 15286, a genome-scale metabolic model of Thermodesulfatator indicus DSM 15286: 3 reactions and 1 gene.
The model file names no subsystems; reactions are grouped by the subsystem or pathway that their identifiers have in BiGG, VMH, KEGG or MetaCyc, so a group may be only a fragment of its pathway.

1. Glycolate oxidase, EC 1.1.3.15
   Glycolate + O2 -> Glyoxylate + Hydrogen peroxide  (cytosol)
   Genes: WP_013908615.1

2. Glyoxylate dehydrogenase, EC 1.2.3.5
   Glyoxylate + H2O + O2 -> H+ + Hydrogen peroxide + Oxalate  (cytosol)

3. Serine-glyoxilate aminotransferase, EC 2.6.1.45
   Glyoxylate + L-Serine <-> Glycine + Hydroxypyruvate  (cytosol)

Subsystem: Glyoxylate and dicarboxylate metabolism